Pantothenate and CoA biosynthesis - Streptococcus urinalis
KEGG pathway surn00770
Organism: Streptococcus urinalis (Prokaryotes > Bacteria > Bacilli > Streptococcus)
Projected from a reference pathway through KEGG orthologs, so not all of it need apply to this organism.
Class: Metabolism > Metabolism of cofactors and vitamins

Coenzyme A biosynthesis, pantothenate => CoA (module M00120, complete in this genome)
(1) Pantothenate => D-4'-Phosphopantothenate. ATP + Pantothenate <=> ADP + D-4'-Phosphopantothenate (R03018, EC 2.7.1.33). Catalysed by type I pantothenate kinase: coaA (NCTC13766_01220).
(2) D-4'-Phosphopantothenate => (R)-4'-Phosphopantothenoyl-L-cysteine. CTP + D-4'-Phosphopantothenate + L-Cysteine <=> CMP + Diphosphate + (R)-4'-Phosphopantothenoyl-L-cysteine (R04231, EC 6.3.2.5). Catalysed by phosphopantothenate---cysteine ligase (CTP): coaB (NCTC13766_01210).
(3) (R)-4'-Phosphopantothenoyl-L-cysteine => Pantetheine 4'-phosphate. (R)-4'-Phosphopantothenoyl-L-cysteine <=> Pantetheine 4'-phosphate + CO2 (R03269, EC 4.1.1.36). Catalysed by phosphopantothenoylcysteine decarboxylase: coaBC (NCTC13766_01211).
(4) Pantetheine 4'-phosphate <=> Dephospho-CoA. ATP + Pantetheine 4'-phosphate <=> Diphosphate + Dephospho-CoA (R03035, EC 2.7.7.3). Catalysed by pantetheine-phosphate adenylyltransferase: coaD (NCTC13766_00519).
(5) Dephospho-CoA => CoA. ATP + Dephospho-CoA <=> ADP + CoA (R00130, EC 2.7.1.24). Catalysed by dephospho-CoA kinase: coaE (NCTC13766_01628).

Further reactions
2-Dehydropantoate <=> (R)-Pantoate. (R)-Pantoate + NADP+ <=> 2-Dehydropantoate + NADPH + H+ (R02472, EC 1.1.1.169). Catalysed by 2-dehydropantoate 2-reductase: apbA (NCTC13766_00951).
L-Valine <=> 3-Methyl-2-oxobutanoic acid. L-Valine + 2-Oxoglutarate <=> 3-Methyl-2-oxobutanoic acid + L-Glutamate (R01214, EC 2.6.1.42). Catalysed by branched-chain amino acid aminotransferase: bcaT (NCTC13766_01283).
CoA + Apo-[acyl-carrier protein] => Acyl-carrier protein + Adenosine 3',5'-bisphosphate. CoA + Apo-[acyl-carrier protein] <=> Adenosine 3',5'-bisphosphate + Acyl-carrier protein (R01625, EC 2.7.8.7). Catalysed by holo-[acyl-carrier protein] synthase: acpS (NCTC13766_01763).
Pyruvate => (S)-2-Acetolactate. (S)-2-Acetolactate + CO2 <=> 2 Pyruvate (R00226, EC 2.2.1.6). Catalysed by acetolactate synthase I/II/III large subunit: alsS (NCTC13766_01368).
Pantetheine => Pantetheine 4'-phosphate. ATP + Pantetheine <=> ADP + Pantetheine 4'-phosphate (R02971, EC 2.7.1.33). Catalysed by type I pantothenate kinase: coaA.
N-((R)-Pantothenoyl)-L-cysteine => (R)-4'-Phosphopantothenoyl-L-cysteine. ATP + N-((R)-Pantothenoyl)-L-cysteine <=> ADP + (R)-4'-Phosphopantothenoyl-L-cysteine (R04391, EC 2.7.1.33). Catalysed by type I pantothenate kinase: coaA.

Modules complete in this genome
Coenzyme A biosynthesis, pantothenate => CoA (M00120)
